A KEGG organism pathway
Organism: Streptomyces drozdowiczii (Prokaryotes > Bacteria > Actinomycetota > Streptomyces)
Derived from the reference map by orthology, which does not show that the pathway is active here.

[Genes]
NEH16_32015: DUF1205 domain-containing protein [K14368; EC 2.4.1.278]
NEH16_29380: bifunctional 3-(3-hydroxy-phenyl)propionate/3-hydroxycinnamic acid hydroxylase [K16022]

This pathway is Type I polyketide structures - Streptomyces drozdowiczii.
KEGG pathway sdrz01052
Class: Metabolism > Metabolism of terpenoids and polyketides
